# Exopolysaccharide biosynthesis - Qipengyuania spongiae
KEGG pathway qsp00543
Organism: Qipengyuania spongiae (Prokaryotes > Bacteria > Alphaproteobacteria > Qipengyuania)
Derived from the reference map by orthology, which does not show that the pathway is active here.
Class: Metabolism > Glycan biosynthesis and metabolism

[Genes]
  L1F33_07195: serine acetyltransferase [K00640; EC 2.3.1.30]
  L1F33_12805: polysaccharide pyruvyl transferase family protein [K13665]
  L1F33_12645: sugar transferase [K16566]
  L1F33_12630: glycosyltransferase family 2 protein [K16557; EC 2.4.-.-]
  L1F33_12635: hypothetical protein [K16558; EC 2.-.-.-]
  L1F33_12685: acyltransferase [K16568]
  L1F33_12730: glycosyltransferase family 2 protein [K16555; EC 2.4.-.-]
  L1F33_12715: glycosyltransferase family 2 protein [K16564; EC 2.4.-.-]
